Threonine biosynthesis in Sandaracinobacteroides saxicola M6

Genome GCF_014117445.1 (Alphaproteobacteria); 2 of 3 orthologous groups present.

- SrkA, Homoserine kinase (COG2334; EC 2.7.1.39): H3309_RS04070 (WP_182297497.1, 307 aa)
- ThrC, Threonine synthase (COG0498; EC 4.2.3.1): H3309_RS15195 (WP_182295707.1, 463 aa)
Not found in this genome: ThrB (COG0083)
